Nitrate reduction (assimilation) in Planotetraspora kaengkrachanensis

Class: Nitrogen metabolism. Proteins placed by automatic annotation (unreviewed entries).

Member: assimilatory sulfite reductase (ferredoxin) (EC 1.8.7.1). Genes: nasB (Pka01_74860, A0A8J3VCC2)
  hydrogen sulfide + 6 oxidized [2Fe-2S]-[ferredoxin] + 3 H2O = sulfite + 6 reduced [2Fe-2S]-[ferredoxin] + 7 H(+) [RHEA:23132]
